A KEGG organism pathway
Organism: Bos javanicus (banteng) (Eukaryotes > Animals > Mammals > Artiodactyla)
Derived from the reference map by orthology, which does not show that the pathway is active here.
Only part of this genome's gene assignments is listed here.

Interactions and regulation (reference wiring, genes placed by orthology):
  Key: -> activation, -| inhibition, => induced expression, =| repressed expression, --- binding, -+- dissociation, ..> indirect effect, -/- lost interaction, ... state change.
  Angiotensin II -> AGTR2; AGTR1
  Angiotensin A -> AGTR2; AGTR1
  Angiotensin III -> AGTR2; AGTR1

Genes:
  ACE (133232619): peptidyl-dipeptidase A [K01283; EC 3.4.15.1]
  133232622: peptidyl-dipeptidase A [K01283; EC 3.4.15.1]
  PRCP (133241066): lysosomal Pro-X carboxypeptidase [K01285; EC 3.4.16.2]
  PREP (133253900): prolyl oligopeptidase [K01322; EC 3.4.21.26]
  MME (133248148): neprilysin [K01389; EC 3.4.24.11]
  THOP1 (133250918): thimet oligopeptidase [K01392; EC 3.4.24.15]
  AGTR1 (133248901): angiotensin II receptor type 1 [K04166]
  AGTR2 (133242200): angiotensin II receptor type 2 [K04167]
  CPA3 (133248837): carboxypeptidase A3 [K08780; EC 3.4.17.1]
  ANPEP (133234193): aminopeptidase N [K11140; EC 3.4.11.2]
  CTSA (133259813): cathepsin A (carboxypeptidase C) [K13289; EC 3.4.16.5]

Name of this pathway: Renin-angiotensin system - Bos javanicus (banteng)
KEGG pathway bjv04614
Class: Organismal Systems > Endocrine system
